Organism: Mesorhizobium amorphae CCNWGS0123. Proteins placed by automatic annotation (unreviewed entries).

Sub-pathway: L-methionine from S-methyl-5-thio-alpha-D-ribose 1-phosphate
Step 1 of 6: S-methyl-5-thioribose-1-phosphate isomerase (EC 5.3.1.23). Genes: mtnA (MEA186_12218, G6Y924)
  5-(methylsulfanyl)-alpha-D-ribose 1-phosphate = 5-(methylsulfanyl)-D-ribulose 1-phosphate [RHEA:19989]
  5-deoxy-alpha-D-ribose 1-phosphate = 5-deoxy-D-ribulose 1-phosphate [RHEA:61296]

Pathway: L-methionine biosynthesis via salvage pathway (amino-acid biosynthesis) in Mesorhizobium amorphae CCNWGS0123.
